Organism: Tenacibaculum piscium. Proteins placed by automatic annotation (unreviewed entries).

Sub-pathway: dUMP from dCTP (dUTP route)
Step 2 of 2: dUTP diphosphatase (EC 3.6.1.23). Genes: dut (TNO020_70196, A0A2H1YKU6)
  dUTP + H2O = dUMP + diphosphate + H(+) [RHEA:10248]

Pathway: dUMP biosynthesis (pyrimidine metabolism) in Tenacibaculum piscium.
